Alanine, aspartate and glutamate metabolism - Veillonella dispar
KEGG pathway vdn00250
Organism: Veillonella dispar (Prokaryotes > Bacteria > other Bacillota > Veillonella)
Derived from the reference map by orthology, which does not show that the pathway is active here.
Class: Metabolism > Amino acid metabolism

[Reactions]
  L-Glutamate <=> Ammonia + 2-Oxoglutarate. L-Glutamate + NAD+ + H2O <=> 2-Oxoglutarate + Ammonia + NADH + H+ (R00243, EC 1.4.1.3). Catalysed by glutamate dehydrogenase (NAD(P)+): rocG (NCTC11831_01677).
  L-Glutamate <=> Ammonia + 2-Oxoglutarate. L-Glutamate + NADP+ + H2O <=> 2-Oxoglutarate + Ammonia + NADPH + H+ (R00248, EC 1.4.1.13, 1.4.1.3). Catalysed by glutamate dehydrogenase (NAD(P)+): rocG; glutamate synthase (NADPH) large chain: gltB (NCTC11831_01804); glutamate synthase (NADPH) small chain: gltD (NCTC11831_01882).
  L-Glutamine + 2-Oxoglutarate => L-Glutamate. 2 L-Glutamate + NADP+ <=> L-Glutamine + 2-Oxoglutarate + NADPH + H+ (R00114, EC 1.4.1.13). Catalysed by glutamate synthase (NADPH) large chain: gltB; glutamate synthase (NADPH) small chain: gltD.
  L-Glutamate => L-Glutamine. ATP + L-Glutamate + Ammonia <=> ADP + Orthophosphate + L-Glutamine (R00253, EC 6.3.1.2). Catalysed by glutamine synthetase: glnA (NCTC11831_01056).
  L-Glutamine => Ammonia + L-Glutamate. L-Glutamine + H2O <=> L-Glutamate + Ammonia (R00256, EC 6.3.5.5). Catalysed by carbamoyl-phosphate synthase large subunit: carB (NCTC11831_01375); carbamoyl-phosphate synthase small subunit: carA (NCTC11831_01376).
  L-Glutamine => Carbamoyl phosphate. 2 ATP + L-Glutamine + HCO3- + H2O <=> 2 ADP + Orthophosphate + L-Glutamate + Carbamoyl phosphate (R00575, EC 6.3.5.5). Catalysed by carbamoyl-phosphate synthase large subunit: carB; carbamoyl-phosphate synthase small subunit: carA.
  2-Oxoglutaramate => 2-Oxoglutarate. 2-Oxoglutaramate + H2O <=> 2-Oxoglutarate + Ammonia (R00269, EC 3.5.1.3). Catalysed by omega-amidase: ramA (NCTC11831_00374).
  L-Glutamine => D-Glucosamine 6-phosphate. L-Glutamine + D-Fructose 6-phosphate <=> L-Glutamate + D-Glucosamine 6-phosphate (R00768, EC 2.6.1.16). Catalysed by glutamine---fructose-6-phosphate transaminase (isomerizing): glmS (NCTC11831_00285).
  L-Glutamine => 5-Phosphoribosylamine. 5-Phosphoribosylamine + Diphosphate + L-Glutamate <=> L-Glutamine + 5-Phospho-alpha-D-ribose 1-diphosphate + H2O (R01072, EC 2.4.2.14). Catalysed by amidophosphoribosyltransferase: purF (NCTC11831_00350).
  2-Oxosuccinamate => Oxaloacetate. 2-Oxosuccinamate + H2O <=> Oxaloacetate + Ammonia (R00348, EC 3.5.1.3). Catalysed by omega-amidase: ramA.
  L-Aspartate <=> Oxaloacetate. L-Aspartate + 2-Oxoglutarate <=> Oxaloacetate + L-Glutamate (R00355, EC 2.6.1.1). Catalysed by aspartate aminotransferase: aspC_1 (NCTC11831_00056).
  L-Asparagine => L-Aspartate. L-Asparagine + H2O <=> L-Aspartate + Ammonia (R00485, EC 3.5.1.1). Catalysed by L-asparaginase: ansA (NCTC11831_00264).
  L-Aspartate => Fumarate. L-Aspartate <=> Fumarate + Ammonia (R00490, EC 4.3.1.1). Catalysed by aspartate ammonia-lyase: aspA (NCTC11831_01621).
  L-Aspartate => N6-(1,2-Dicarboxyethyl)-AMP. GTP + IMP + L-Aspartate <=> GDP + Orthophosphate + N6-(1,2-Dicarboxyethyl)-AMP (R01135, EC 6.3.4.4). Catalysed by adenylosuccinate synthase: purA (NCTC11831_01914).
  N6-(1,2-Dicarboxyethyl)-AMP => Fumarate. N6-(1,2-Dicarboxyethyl)-AMP <=> Fumarate + AMP (R01083, EC 4.3.2.2). Catalysed by adenylosuccinate lyase: purB (NCTC11831_01916).
  L-Aspartate => N-Carbamoyl-L-aspartate. Carbamoyl phosphate + L-Aspartate <=> Orthophosphate + N-Carbamoyl-L-aspartate (R01397, EC 2.1.3.2). Catalysed by aspartate carbamoyltransferase catalytic subunit: pyrB (NCTC11831_01378).
  L-Aspartate => N-(L-Arginino)succinate. ATP + L-Citrulline + L-Aspartate <=> AMP + Diphosphate + N-(L-Arginino)succinate (R01954, EC 6.3.4.5). Catalysed by argininosuccinate synthase: argG (NCTC11831_01704).
  N-(L-Arginino)succinate => Fumarate. N-(L-Arginino)succinate <=> Fumarate + L-Arginine (R01086, EC 4.3.2.1). Catalysed by argininosuccinate lyase: argH (NCTC11831_01703).
